# Photosynthesis > photophosphorylation > chlororespiration > NADH dehydrogenase-like (NDH) complex > subcomplex A > component NdhH

Organism: Pisum sativum
Source: MapMan bin assignment (PLAZA 5.0)

Genes assigned to this bin (3):
- Psat0s6989g0240
- Psat1g050080
- Psat7g150960

Identifier: 1.1.8.1.2.1
Parent bin: Photosynthesis > photophosphorylation > chlororespiration > NADH dehydrogenase-like (NDH) complex > subcomplex A
